Translation factors in Oryzomicrobium terrae TPP412

Genome GCF_008274805.1 (Betaproteobacteria); 11 of 21 orthologous groups present.

- TufA, Translation elongation factor EF-Tu, a GTPase (COG0050): OTERR_RS14060 (WP_149426143.1, 396 aa)
- Pth, Peptidyl-tRNA hydrolase (COG0193; EC 3.1.1.29): OTERR_RS02075 (WP_054621932.1, 192 aa)
- PrfA, Protein chain release factor RF1 (COG0216): OTERR_RS13430 (WP_054620237.1, 360 aa)
- Efp, Translation elongation factor P (EF-P)/translation initiation factor 5A (eIF-5A) (COG0231): OTERR_RS08960 (WP_054620779.1, 186 aa)
- Tsf, Translation elongation factor EF-Ts (COG0264): OTERR_RS07880 (WP_054620948.1, 299 aa)
- InfC, Translation initiation factor IF-3 (COG0290): OTERR_RS11105 (WP_082397225.1, 181 aa)
- InfA, Translation initiation factor IF-1 (COG0361): OTERR_RS05770 (WP_054622446.1, 89 aa), OTERR_RS13840 (WP_054621682.1, 80 aa), OTERR_RS13945 (WP_054621698.1, 72 aa)
- FusA, Translation elongation factor EF-G, a GTPase (COG0480): OTERR_RS14065 (WP_054619993.1, 698 aa)
- InfB, Translation initiation factor IF-2, a GTPase (COG0532): OTERR_RS06400 (WP_149425185.1, 945 aa)
- PrfB, Protein chain release factor PrfB (COG1186): OTERR_RS07685 (WP_149425359.1, 367 aa)
- SelB, Selenocysteine-specific translation elongation factor SelB (COG3276): OTERR_RS05115 (WP_149425057.1, 668 aa)
Not found in this genome: SUI1 (COG0023), SUI2 (COG1093), GCD2 (COG1184), eRF1 (COG1503), GCD7 (COG1601), TIF6 (COG1976), EFB1 (COG2092), PrfC (COG4108), TEF1 (COG5256), GCD11 (COG5257)
